Pyridoxal 5'-phosphate biosynthesis in Klenkia taihuensis

Class: Cofactor biosynthesis. Proteins placed by automatic annotation (unreviewed entries).

Member: pyridoxal 5'-phosphate synthase (glutamine hydrolyzing) (EC 4.3.3.6). Genes: pdxS (SAMN05661030_3690, A0A1I1T7Y8)
  aldehydo-D-ribose 5-phosphate + D-glyceraldehyde 3-phosphate + L-glutamine = pyridoxal 5'-phosphate + L-glutamate + phosphate + 3 H2O + H(+) [RHEA:31507]
Member: pyridoxal 5'-phosphate synthase (glutamine hydrolyzing) (EC 4.3.3.6); glutaminase (EC 3.5.1.2). Genes: pdxT (SAMN05661030_3691, A0A1I1T811)
  aldehydo-D-ribose 5-phosphate + D-glyceraldehyde 3-phosphate + L-glutamine = pyridoxal 5'-phosphate + L-glutamate + phosphate + 3 H2O + H(+) [RHEA:31507]
  L-glutamine + H2O = L-glutamate + NH4(+) [RHEA:15889]
